Pyrimidine biosynthesis in Aurantiacibacter gangjinensis JCM 15420

Genome GCF_001886695.1 (Alphaproteobacteria); 10 of 10 orthologous groups present.

- PyrB, Asparta (COG0540; Hte carbamoyltransferase, catalytic subunit): BMF35_RS01615 (WP_047006402.1, 343 aa)
- PyrC, Dihydroorotase (COG0418; EC 3.5.2.3): BMF35_RS06990 (WP_047007468.1, 345 aa)
- AllB, Dihydroorotase (COG0044; EC 3.5.2.3): BMF35_RS01610 (WP_047006401.1, 412 aa)
- PyrD, Dihydroorotate dehydrogenase (COG0167; EC 1.3.5.2): BMF35_RS03210 (WP_047006891.1, 343 aa)
- PyrE, Orotate phosphoribosyltransferase (COG0461; EC 2.4.2.10): BMF35_RS06860 (WP_047007447.1, 193 aa)
- PyrF, Orotidine-5'-phosphate decarboxylase (COG0284; EC 4.1.1.23): BMF35_RS08120 (WP_047005512.1, 224 aa)
- Adk, Adenylate kinase (COG0563; EC 2.7.4.3): BMF35_RS07570 (WP_047005427.1, 216 aa)
- PyrH, Uridylate kinase (COG0528; EC 2.7.4.22): BMF35_RS10970 (WP_047005972.1, 240 aa)
- Ndk, Nucleoside diphosphate kinase (COG0105; EC 2.7.4.6): BMF35_RS00035 (WP_047006161.1, 140 aa)
- PyrG, CTP synthase (UTP-ammonia lyase) (COG0504; EC 6.3.4.2): BMF35_RS09910 (WP_047005800.1, 545 aa)
